Gluconeogenesis in Thalassoglobus polymorphus

Class: Carbohydrate biosynthesis. Proteins placed by automatic annotation (unreviewed entries).

Member: triose-phosphate isomerase (EC 5.3.1.1). Genes: tpiA (Mal48_48530, A0A517QVC1)
  D-glyceraldehyde 3-phosphate = dihydroxyacetone phosphate [RHEA:18585]
Member: pyruvate carboxylase (EC 6.4.1.1). Genes: cfiB (Mal48_22860, A0A517QN76)
  hydrogencarbonate + pyruvate + ATP = oxaloacetate + ADP + phosphate + H(+) [RHEA:20844]
